# Eif3l
Organism: Rattus norvegicus (translated from human by orthology)
Identifier: A0A8I5ZLD0

Regulation collected from pathway and interaction resources:
Signalling regulators without a cited paper, each activates Eif3l: Mlst8, Mtor, Rptor [Wang]
Signalling regulators without a cited paper, each acts on Eif3l: Trim24 [PhosphoPoint]
A0A0G2JSI8 regulates transcription of Eif3l [HTRIdb; PMID 20610535]
Binding partners, no direction known: A6K799 [HPRD, SPIKE; PMID 15231747, 16189514]; Dcdc2b [HINT, Wang; PMID 33961781, 35271311]; Dnm2 [HPRD, SPIKE; PMID 16169070]; Eif3a [HINT, IntAct, SPIKE, Wang; PMID 17353931, 23623729, 33961781, 17145710]; Eif3b [HINT, IntAct, Wang; PMID 18599441, 33961781, 35271311]; Eif3c [HINT, Wang; PMID 23623729, 33961781]; Eif3d [HINT, HPRD, Wang; PMID 23623729, 33961781, 35271311, 11590142]; Eif3e [DIP, HINT, HPRD, IntAct, SPIKE, Wang; PMID 18599441, 23623729, 25171412, 29401259, 32680882, 32883864, 33289941, 33961781, 35489072, 37802027, 38287194, 38641729, 11590142, 16189514]; Eif3f [HINT, Wang; PMID 23623729, 32680882, 32883864, 33289941, 33961781, 35489072, 37802027, 38287194, 38641729]; Eif3g [HINT, Wang; PMID 33961781, 35271311]; Eif3h [HINT, Wang; PMID 19615732, 23623729, 32680882, 32883864, 33289941, 33961781, 35489072, 37802027, 38641729]; Eif3k [DIP, HINT, HPRD, HuRI, IntAct, SPIKE, Wang; PMID 18599441, 19748344, 23623729, 25171412, 29401259, 32680882, 32883864, 33289941, 33961781, 35271311, 35489072, 37802027, 38287194, 38641729, 16189514, 21516116, 25416956, 32296183]; Eif3m [HINT, Wang; PMID 23623729, 33961781, 35271311]; Smad2 [HPRD, SPIKE; PMID 15231748]